A KEGG organism pathway
Organism: Rhizophagus irregularis (Eukaryotes > Fungi > Fungi incertae sedis > Mucoromycota)
Projected from a reference pathway through KEGG orthologs, so not all of it need apply to this organism.

Genes
* OCT59_025077: uncharacterized protein [K07342]
* OCT59_003787: Arf guanine nucleotide exchange factor sbh1 [K09481]
* OCT59_013068: uncharacterized protein [K09490; EC 5.6.1.10]
* OCT59_012050: uncharacterized protein [K12946; EC 3.4.-.-]
* OCT59_001930: uncharacterized protein [K16365]
* OCT59_020637: uncharacterized protein [K23388]
* OCT59_005386: uncharacterized protein [K27164]

Name of this pathway: Protein export - Rhizophagus irregularis
KEGG pathway rie03060
Class: Genetic Information Processing > Folding, sorting and degradation
